Nitric oxide reduction in Shigella boydii CDC 3083-94

Class: Nitrogen metabolism. Proteins placed by automatic annotation (unreviewed entries).

Other members. Genes: norV (SbBS512_E3167, B2U037)
